# Predicted complex AGO3-AGO4-TNRC6A-TNRC6B
Organism: Homo sapiens
Complex Portal accession: CPX-24825

Components:
- TNRC6A (Trinucleotide repeat-containing gene 6A protein, UniProt Q8NDV7)
- AGO3 (Protein argonaute-3, UniProt Q9H9G7)
- AGO4 (Protein argonaute-4, UniProt Q9HCK5)
- TNRC6B (Trinucleotide repeat-containing gene 6B protein, UniProt Q9UPQ9)

hu.MAP: huMAP3_02184.1
Evidence: machine learning method evidence used in automatic assertion (ECO:0008004)